Organism: Nocardia panacis. Proteins placed by automatic annotation (unreviewed entries).

Other members. Genes: D5S18_24675 (A0A3A4JRZ9), D5S18_21640 (A0A3A4JUL7), D5S18_22725 (A0A3A4JXZ0), D5S18_22730 (A0A3A4K2C0), D5S18_22960 (A0A3A4K2F0), D5S18_24400 (A0A3A4K2X9), D5S18_26350 (A0A3A4K7Q7), D5S18_27850 (A0A3A4K8H7), D5S18_29860 (A0A3A4KA28), D5S18_22980 (A0A3A4KAF1), D5S18_29855 (A0A3A4KCM9), D5S18_22720 (A0A3A4KDA4), D5S18_05400 (A0A3A4KDF6), D5S18_22985 (A0A3A4KHS2), D5S18_20040 (A0A3A4KIJ5), D5S18_17805 (A0A3A4KQC3), D5S18_04420 (A0A3A4KSE8), D5S18_08985 (A0A3A4L266)

Pathway: mycobactin biosynthesis (siderophore biosynthesis) in Nocardia panacis.
